One subsystem of 1858794.9 (emmamglass/ProbioticsAndWomensHealth), a genome-scale metabolic model of Mycobacterium talmoniae: 8 reactions and 48 genes.
The model file names no subsystems; reactions are grouped by the subsystem or pathway that their identifiers have in BiGG, VMH, KEGG or MetaCyc, so a group may be only a fragment of its pathway.
Gene identifiers with a prefix, such as mhib:MHIB_29110, appear to be sequence matches in KEGG and can belong to other species.

reaction | equation | compartment | EC | gene rule | PMID
3-hydroxy-5-methylhex-4-enoyl-CoA hydro-lyase | (2E)-5-Methylhexa-2,4-dienoyl-CoA + H2O <-> 3-Hydroxy-5-methylhex-4-enoyl-CoA | cytosol | 4.2.1.-, 4.2.1.17 | mhib:MHIB_29110 or mid:MIP_00251 or mmal:CKJ54_01185 or mkr:MKOR_23170 or nno:NONO_c52150 or mxe:MYXE_13660 or mmc:Mmcs_1771 or mkn:MKAN_11570 or mmal:CKJ54_02520 or mste:MSTE_01477 or nbr:O3I_003940 or mnv:MNVI_19570 or mnv:MNVI_25100 or mia:OCU_17660 or mter:4434518_00743 or mye:AB431_01850 or mmae:MMARE11_45860 or myv:G155_23255 or mxe:MYXE_35850 or mter:4434518_00694 or gru:GCWB2_11655 or mjl:Mjls_2482 or mjd:JDM601_3649 or mter:4434518_01002 or mmi:MMAR_2037 or noz:DMB37_18695 or mter:4434518_03383 or mjd:JDM601_1121 or nca:Noca_0802 or afg:AFULGI_00007660 or mkr:MKOR_38320 or mhad:B586_18890 or fri:FraEuI1c_5280 or sok:D0B54_16600 or mcht:MCHIJ_42380 or mnv:MNVI_33150 or mnv:MNVI_30710 | -
3-hydroxy-5-methylhex-4-enoyl-CoA:NAD+ oxidoreductase | NAD + 3-Hydroxy-5-methylhex-4-enoyl-CoA <-> 5-Methyl-3-oxo-4-hexenoyl-CoA + NADH + H+ | cytosol | 1.1.1.35 | nbr:O3I_003940 or mter:4434518_00743 | -
3-methylcrotonyl-CoA:acetyl-CoA C-acyltransferase | 5-Methyl-3-oxo-4-hexenoyl-CoA + CoA <-> Acetyl-CoA + Dimethylacryloyl-CoA | cytosol | 2.3.1.-, 2.3.1.16 | mmc:Mmcs_1769 or mhib:MHIB_28120 or mrh:MycrhN_3593 or mmin:MMIN_02510 or mid:MIP_01331 | -
7-methyl-3-oxo-6-octenoyl-CoA:acetyl-CoA C-acyltransferase | 7-Methyl-3-oxo-6-octenoyl-CoA + CoA <-> 5-Methylhex-4-enoyl-CoA + Acetyl-CoA | cytosol | 2.3.1.-, 2.3.1.16 | mmc:Mmcs_1769 or mhib:MHIB_28120 or mrh:MycrhN_3593 or mmin:MMIN_02510 or mid:MIP_01331 | -
3-Hydroxy-3-(4-Methylpent-3-En-1-Yl)Glutaryl-Coa Acetate-Lyase (7-Methyl-3-Oxooct-6-Enoyl-Coa-Forming) | 3-Hydroxy-3-(4-methylpent-3-en-1-yl)glutaryl-CoA <-> 7-Methyl-3-oxo-6-octenoyl-CoA + Acetate | cytosol | 4.1.3.26, 4.1.3.4 | mhib:MHIB_22700 or ngv:CDO52_12605 | -
rxn07876 | (R)-(+)-Citronellal + H2O + NAD <-> Citronellate + NADH + 2 H+ | cytosol | 1.2.1.- | mnv:MNVI_28560 or myo:OEM_07140 or fre:Franean1_6842 | -
rxn07885 | (S)-(-)-Citronellal + H2O + NAD <-> NADH + 2 H+ + Citronellate | cytosol | 1.2.1.- | mnv:MNVI_28560 or myo:OEM_07140 or fre:Franean1_6842 | -
citronellyl-CoA ligase | ATP + CoA + Citronellate -> Citronellyl-CoA + PPi + AMP + H+ | cytosol | 6.2.1.- | saln:SALB1_1781 | -

Genes: mhib:MHIB_29110, mid:MIP_00251, mmal:CKJ54_01185, mkr:MKOR_23170, nno:NONO_c52150, mxe:MYXE_13660, mmc:Mmcs_1771, mkn:MKAN_11570, mmal:CKJ54_02520, mste:MSTE_01477, nbr:O3I_003940, mnv:MNVI_19570, mnv:MNVI_25100, mia:OCU_17660, mter:4434518_00743, mye:AB431_01850, mmae:MMARE11_45860, myv:G155_23255, mxe:MYXE_35850, mter:4434518_00694, gru:GCWB2_11655, mjl:Mjls_2482, mjd:JDM601_3649, mter:4434518_01002, mmi:MMAR_2037, noz:DMB37_18695, mter:4434518_03383, mjd:JDM601_1121, nca:Noca_0802, afg:AFULGI_00007660, mkr:MKOR_38320, mhad:B586_18890, fri:FraEuI1c_5280, sok:D0B54_16600, mcht:MCHIJ_42380, mnv:MNVI_33150, mnv:MNVI_30710, mmc:Mmcs_1769, mhib:MHIB_28120, mrh:MycrhN_3593, mmin:MMIN_02510, mid:MIP_01331, mhib:MHIB_22700, ngv:CDO52_12605, mnv:MNVI_28560, myo:OEM_07140, fre:Franean1_6842, saln:SALB1_1781

Subsystem: Geraniol degradation